Protein lipoylation via endogenous pathway in Hyphomonas johnsonii MHS-2

Class: Protein modification. Proteins placed by automatic annotation (unreviewed entries).

Sub-pathway: protein N(6)-(lipoyl)lysine from octanoyl-[acyl-carrier-protein]
Step 1 of 2: lipoyl(octanoyl) transferase (EC 2.3.1.181). Genes: lipB (HJO_15029, A0A059FE67)
  octanoyl-[ACP] + L-lysyl-[protein] = N(6)-octanoyl-L-lysyl-[protein] + holo-[ACP] + H(+) [RHEA:17665]
Step 2 of 2: lipoyl synthase (EC 2.8.1.8). Genes: lipA (HJO_04640, A0A059FVX1)
  [[Fe-S] cluster scaffold protein carrying a second [4Fe-4S](2+) cluster] + N(6)-octanoyl-L-lysyl-[protein] + 2 oxidized [2Fe-2S]-[ferredoxin] + 2 S-adenosyl-L-methionine + 4 H(+) = [[Fe-S] cluster scaffold protein] + N(6)-[(R)-dihydrolipoyl]-L-lysyl-[protein] + 4 Fe(3+) + 2 hydrogen sulfide + 2 5'-deoxyadenosine + 2 L-methionine + 2 reduced [2Fe-2S]-[ferredoxin] [RHEA:16585]
